Terpenoid backbone biosynthesis - Entomospira culicis
KEGG pathway ecul00900
Organism: Entomospira culicis (Prokaryotes > Bacteria > Spirochaetota > Entomospira)
The steps and any description are KEGG's general ones. This genome's genes are matched to them by orthology.
Only part of this genome's gene assignments is listed here.
Class: Metabolism > Metabolism of terpenoids and polyketides

C5 isoprenoid biosynthesis, non-mevalonate pathway (module M00096, partly present)
1) D-Glyceraldehyde 3-phosphate + Pyruvate <=> 1-Deoxy-D-xylulose 5-phosphate. Pyruvate + D-Glyceraldehyde 3-phosphate <=> 1-Deoxy-D-xylulose 5-phosphate + CO2 (R05636, EC 2.2.1.7). Catalysed by 1-deoxy-D-xylulose-5-phosphate synthase: PVA46_04920.
2) 1-Deoxy-D-xylulose 5-phosphate => 2-C-Methyl-D-erythritol 4-phosphate. 2-C-Methyl-D-erythritol 4-phosphate + NADP+ <=> 1-Deoxy-D-xylulose 5-phosphate + NADPH + H+ (R05688, EC 1.1.1.267). Catalysed by 1-deoxy-D-xylulose-5-phosphate reductoisomerase: dxr (PVA46_05150).
3) 2-C-Methyl-D-erythritol 4-phosphate => 4-(Cytidine 5'-diphospho)-2-C-methyl-D-erythritol. Reaction R05633.
4) 4-(Cytidine 5'-diphospho)-2-C-methyl-D-erythritol => 2-Phospho-4-(cytidine 5'-diphospho)-2-C-methyl-D-erythritol. 4-(Cytidine 5'-diphospho)-2-C-methyl-D-erythritol + ATP <=> 2-Phospho-4-(cytidine 5'-diphospho)-2-C-methyl-D-erythritol + ADP (R05634, EC 2.7.1.148). Catalysed by 4-diphosphocytidyl-2-C-methyl-D-erythritol kinase: ispE (PVA46_04835).
5) 2-Phospho-4-(cytidine 5'-diphospho)-2-C-methyl-D-erythritol => 2-C-Methyl-D-erythritol 2,4-cyclodiphosphate. 2-Phospho-4-(cytidine 5'-diphospho)-2-C-methyl-D-erythritol <=> 2-C-Methyl-D-erythritol 2,4-cyclodiphosphate + CMP (R05637, EC 4.6.1.12). Catalysed by 2-C-methyl-D-erythritol 2,4-cyclodiphosphate synthase: ispF (PVA46_06360).
6) 2-C-Methyl-D-erythritol 2,4-cyclodiphosphate => 1-Hydroxy-2-methyl-2-butenyl 4-diphosphate. 2-C-Methyl-D-erythritol 2,4-cyclodiphosphate + 2 Reduced ferredoxin <=> 1-Hydroxy-2-methyl-2-butenyl 4-diphosphate + H2O + 2 Oxidized ferredoxin (R08689, EC 1.17.7.1). Catalysed by (E)-4-hydroxy-3-methylbut-2-enyl-diphosphate synthase: ispG (PVA46_05090). Alternatively: 1-Hydroxy-2-methyl-2-butenyl 4-diphosphate + H2O + Oxidized flavodoxin <=> 2-C-Methyl-D-erythritol 2,4-cyclodiphosphate + Reduced flavodoxin (R10859, EC 1.17.7.3). Catalysed by (E)-4-hydroxy-3-methylbut-2-enyl-diphosphate synthase: ispG.
7) 1-Hydroxy-2-methyl-2-butenyl 4-diphosphate => Isopentenyl diphosphate. 1-Hydroxy-2-methyl-2-butenyl 4-diphosphate + 2 Reduced ferredoxin + 2 H+ <=> Isopentenyl diphosphate + 2 Oxidized ferredoxin + H2O (R05884, EC 1.17.7.4). Catalysed by 4-hydroxy-3-methylbut-2-en-1-yl diphosphate reductase: ispH (PVA46_01270).
8) Isopentenyl diphosphate <=> Dimethylallyl diphosphate. Reaction R01123.

Further reactions
* Acetyl-CoA <=> Acetoacetyl-CoA. 2 Acetyl-CoA <=> CoA + Acetoacetyl-CoA (R00238, EC 2.3.1.9). Catalysed by acetyl-CoA C-acetyltransferase: PVA46_04165.
* 1-Hydroxy-2-methyl-2-butenyl 4-diphosphate => Dimethylallyl diphosphate. Dimethylallyl diphosphate + 2 Oxidized ferredoxin + H2O <=> 1-Hydroxy-2-methyl-2-butenyl 4-diphosphate + 2 Reduced ferredoxin + 2 H+ (R08210, EC 1.17.7.4). Catalysed by 4-hydroxy-3-methylbut-2-en-1-yl diphosphate reductase: ispH.
* trans,trans-Farnesyl diphosphate => di-trans,poly-cis-Undecaprenyl diphosphate. trans,trans-Farnesyl diphosphate + 8 Isopentenyl diphosphate <=> di-trans,poly-cis-Undecaprenyl diphosphate + 8 Diphosphate (R06447, EC 2.5.1.31). Catalysed by undecaprenyl diphosphate synthase: uppS (PVA46_05140).
